Organism: Chlamydomonas reinhardtii
Source: ChlamyCyc 9.0 (computationally predicted pathway/genome database)

Reaction steps:
1. GMP + H2O => guanosine + phosphate (EC 3.1.3.5)
   no enzyme is linked to this step in the database
2. guanosine + H2O => D-ribofuranose + guanine (EC 3.2.2.1)
   enzyme: guanosine hydrolase, encoded by Cre09.g411500; evidence: computational
3. H+ + H2O + guanine => ammonium + xanthine (EC 3.5.4.3)
   enzyme: guanine deaminase, encoded by Cre03.g145267; evidence: computational
4. xanthine + NAD+ + H2O <=> urate + NADH + H+ (EC 1.17.1.4)
   enzyme: xanthine:NAD+ oxidoreductase, encoded by Cre12.g545101; evidence: computational
5. H+ + H2O + guanosine => ammonium + xanthosine (EC 3.5.4.15)
   no enzyme is linked to this step in the database
   follows step 1
6. xanthosine + H2O => D-ribofuranose + xanthine (EC 3.2.2.1)
   no enzyme is linked to this step in the database
7. H+ + AMP + H2O => IMP + ammonium (EC 3.5.4.17, 3.5.4.6)
   enzyme: AMP deaminase, encoded by Cre12.g531700; evidence: computational
8. IMP + H2O + NAD+ <=> XMP + NADH + H+ (EC 1.1.1.205)
   enzyme: inosine 5'-monophosphate dehydrogenase, encoded by Cre14.g614300; evidence: computational
9. XMP + H2O => xanthosine + phosphate (EC 3.1.3.5)
   no enzyme is linked to this step in the database
10. IMP + H2O => inosine + phosphate (EC 3.1.3.99, 3.1.3.5)
   enzyme: inosine-5'-phosphate phosphohydrolase, encoded by Cre04.g225750; evidence: computational
   follows step 7
11. inosine + H2O => D-ribofuranose + hypoxanthine (EC 3.2.2.2)
   enzyme: inosine nucleosidase, encoded by Cre06.g271050; evidence: computational
12. hypoxanthine + NAD+ + H2O => xanthine + NADH + H+ (EC 1.17.1.4)
   no enzyme is linked to this step in the database

Genes (16): Cre09.g411500, Cre03.g145267, Cre12.g545101, Cre12.g531700, Cre14.g614300, Cre04.g225750, Cre06.g271050, Cre13.g573150, Cre03.g180550, Cre03.g171600, Cre03.g180600, Cre03.g180450, Cre10.g436500, Cre10.g456900, Cre12.g524700, Cre04.g217500

This is the pathway purine nucleotides degradation I (plants)

Identifier: PWY-5044
Synonyms: purine nucleotide catabolism (aerobic)
Pathway class: Purine Nucleotide Degradation
Part of: superpathway of purines degradation in plants
Sub-pathways: superpathway of guanosine nucleotides degradation (plants); adenosine nucleotides degradation I
Linked pathways: urate -> urate conversion to allantoin I
Evidence: curator inference

Summary:
Supporting evidence for this pathway in Chlamydomonas reinhardtii: This pathway is on the list of Ubiquitous Plant Pathways (UPP) that was generated for the COMET project, which includes pathways that are thought to be present in all or most land plants. All UPP pathways are automatically imported into databases regardless of Pathologic predictions.

Summary from MetaCyc:

In most plants, purine nucleotides are completely degraded to CO2 and ammonia via the ureides (S)-(+)-allantoin and allantoate. This degradation proceeds via the intermediates xanthine and urate.

The initial step of AMP degradation is the conversion of AMP to IMP, which is converted to xanthine in two alternative routes, via xanthosine or hypoxanthine. The initial step of GMP degradation is the conversion of GMP to guanosine, which is also degraded to xanthine in two ways, via guanine or xanthosine.

Studies in tea leaves and cultured Catharanthus roseus cells showed that guanosine deaminase activity was much higher than that of guanine deaminase. It indicates the degradation pathway of GMP via xanthosine is likely to be the major route. Xanthine is then converted to urate by xanthine dehydrogenase [PMID 14726515]. 

The product of this pathway, urate, is converted to to (S)-(+)-allantoin as described in urate conversion to allantoin I.

The plant pathway is very similar to that found in mammals. However, mammals do not have the enzyme guanosine deaminase (EC 3.5.4.15) [PMID 14725335] (see purine nucleotides degradation II (aerobic)).
